Organism: Belliella pelovolcani. Proteins placed by automatic annotation (unreviewed entries).

Sub-pathway: D-glyceraldehyde 3-phosphate and acetaldehyde from 2-deoxy-alpha-D-ribose 1-phosphate
Step 2 of 2: deoxyribose-phosphate aldolase (EC 4.1.2.4). Genes: deoC (SAMN05421761_101149, A0A1N7JMR5)
  2-deoxy-D-ribose 5-phosphate = D-glyceraldehyde 3-phosphate + acetaldehyde [RHEA:12821]

Pathway: 2-deoxy-D-ribose 1-phosphate degradation (carbohydrate degradation) in Belliella pelovolcani.
